Aminoacyl-tRNA biosynthesis - Stieleria bergensis SV_7m_r
KEGG pathway sber00970
Organism: Stieleria bergensis SV_7m_r (Prokaryotes > Bacteria > Planctomycetota > Pirellulales)
Projected from a reference pathway through KEGG orthologs, so not all of it need apply to this organism.
Only part of this genome's gene assignments is listed here.
Class: Genetic Information Processing > Translation

Reactions:
L-Asparagine => L-Asparaginyl-tRNA(Asn). ATP + L-Asparagine + tRNA(Asn) <=> AMP + Diphosphate + L-Asparaginyl-tRNA(Asn) (R03648, EC 6.1.1.22). Catalysed by asparaginyl-tRNA synthetase: asnS (SV7mr_14450).
L-Glutamine => Glutaminyl-tRNA. ATP + L-Glutamine + tRNA(Gln) <=> AMP + Diphosphate + Glutaminyl-tRNA (R03652, EC 6.1.1.18). Catalysed by glutaminyl-tRNA synthetase: glnS (SV7mr_04580).
